Menaquinone biosynthesis in Stackebrandtia nassauensis DSM 44728

Class: Quinol/quinone metabolism. Proteins placed by automatic annotation (unreviewed entries).

Sub-pathway: menaquinol from 1,4-dihydroxy-2-naphthoate
Step 2 of 2: demethylmenaquinone methyltransferase (EC 2.1.1.163). Genes: menG (Snas_1272, D3PU35)
  a 2-demethylmenaquinol + S-adenosyl-L-methionine = a menaquinol + S-adenosyl-L-homocysteine + H(+) [RHEA:42640]

Not placed at a step:
Member: futalosine hydrolase (EC 3.2.2.26). Genes: mqnB (Snas_5857, D3PZ57)
  futalosine + H2O = dehypoxanthine futalosine + hypoxanthine [RHEA:25904]
Member: 1,4-dihydroxy-2-naphthoyl-CoA synthase (EC 4.1.3.36). Genes: menB (Snas_0110, D3Q1I3)
  2-succinylbenzoyl-CoA + H(+) = 1,4-dihydroxy-2-naphthoyl-CoA + H2O [RHEA:26562]
Member: aminodeoxyfutalosine synthase (EC 2.5.1.120). Genes: mqnE (Snas_0587, D3Q602)
  3-[(1-carboxyvinyl)-oxy]benzoate + S-adenosyl-L-methionine + H2O = 6-amino-6-deoxyfutalosine + hydrogencarbonate + L-methionine + H(+) [RHEA:33075]
Member: cyclic dehypoxanthinyl futalosine synthase (EC 1.21.98.1). Genes: mqnC (Snas_1258, D3PU21)
  dehypoxanthine futalosine + S-adenosyl-L-methionine = cyclic dehypoxanthinylfutalosinate + 5'-deoxyadenosine + L-methionine + H(+) [RHEA:33083]
Member: 5,8-dihydroxy-2-naphthoate synthase (EC 4.1.99.29). Genes: mqnD (Snas_5858, D3PZ58)
  cyclic dehypoxanthinylfutalosinate = 1,4-dihydroxy-6-naphthoate + dihydroxyacetone [RHEA:33087]
Member: chorismate dehydratase (EC 4.2.1.151). Genes: mqnA (Snas_1227, D3QBC0)
  chorismate = 3-[(1-carboxyvinyl)-oxy]benzoate + H2O [RHEA:40051]
Other members. Genes: Snas_3832 (D3PYQ5), Snas_6166 (D3Q2N8)
